One subsystem of EMBL GEMs Brevibacterium mcbrellneri ATCC 49030, a genome-scale metabolic model of Brevibacterium mcbrellneri ATCC 49030: 5 reactions and 4 genes.
The model file names no subsystems; reactions are grouped by the subsystem or pathway that their identifiers have in BiGG, VMH, KEGG or MetaCyc, so a group may be only a fragment of its pathway.

1. Aldehyde dehydrogenase  formaldehyde  NAD, EC 1.2.1.46
   Formaldehyde + H2O + NAD+ -> Formate + 2 H+ + NADH  (cytosol)
   Genes: WP_005881815.1 or WP_040348434.1

2. BMNMSHS
   Mycothiol (reduced) + Bimane -> 2 H+ + Bimane conjugated mycothiol (mtb)  (cytosol)

3. Cys-1D-myo-inositol 2-deoxy-D-glucopyranoside synthase
   ATP + L-Cysteine + 1D-myo-inositol 2-deoxy-D-glucopyranoside -> AMP + 2 H+ + Diphosphate + Cys-1D-myo-inositol 2-deoxy-D-glucopyranoside  (cytosol)
   Genes: WP_040348578.1

4. MYCTR
   NADP+ + 2 Mycothiol (reduced) <-> H+ + NADPH + Mycothiol (oxidized - dimer)  (cytosol)
   Genes: WP_005884829.1

5. MYCTR2
   Oxidized glutathione + 2 Mycothiol (reduced) <-> 2 Reduced glutathione + Mycothiol (oxidized - dimer)  (cytosol)
   Genes: WP_005884829.1

Genes: WP_005881815.1, WP_040348434.1, WP_040348578.1, WP_005884829.1

Subsystem: Redox Metabolism